Organism: Billgrantia montanilacus. Proteins placed by automatic annotation (unreviewed entries).

Sub-pathway: L-homocysteine from S-adenosyl-L-homocysteine
Step 1 of 1: adenosylhomocysteinase (EC 3.13.2.1). Genes: ahcY (DU505_13545, A0A368TVT5)
  S-adenosyl-L-homocysteine + H2O = L-homocysteine + adenosine [RHEA:21708]

Pathway: L-homocysteine biosynthesis (amino-acid biosynthesis) in Billgrantia montanilacus.
